Metabolic network seed_Seed99287_1 of Salmonella typhimurium (strain LT2 / SGSC1412 / ATCC 700720): one group of reactions.

- FACOAL140(ISO) (rxn05247): CoA + ATP + fa1 => diphosphate + AMP + fa1coa [cytoplasm]. Genes: peg.1759 or peg.1307
- FACOAL150(anteiso) (rxn05248): CoA + ATP + fa4 => diphosphate + AMP + fa4coa [cytoplasm]. Genes: peg.1759 or peg.1307
- FACOAL150(ISO) (rxn05249): CoA + ATP + fa3 => diphosphate + AMP + fa3coa [cytoplasm]. Genes: peg.1759 or peg.1307
- FACOAL160(ISO) (rxn05250): CoA + ATP + fa6 => diphosphate + AMP + fa6coa [cytoplasm]. Genes: peg.1759 or peg.1307
- FACOAL170(anteiso) (rxn05251): CoA + ATP + fa12 => diphosphate + AMP + fa12coa [cytoplasm]. Genes: peg.1759 or peg.1307
- FACOAL170(ISO) (rxn05252): CoA + ATP + fa11 => diphosphate + AMP + fa11coa [cytoplasm]. Genes: peg.1759 or peg.1307
- acyl-coenzyme A ligase (rxn09449): CoA + ATP + octadecanoate => octadecanoyl-CoA + diphosphate + AMP [cytoplasm]. Genes: peg.1759 or peg.1307
- O-Succinylbenzoate:CoA ligase (AMP-forming) (rxn02831): 2-succinylbenzoate + CoA + ATP => diphosphate + AMP + 2-succinylbenzoyl-CoA [cytoplasm]. Genes: peg.2228
- Succinate:CoA ligase (ADP-forming) (rxn00285): succinyl-CoA + ADP + phosphate <=> CoA + ATP + succinate [cytoplasm]. Genes: peg.711 and peg.712
- Propionyladenylate:CoA propionyltransferase (rxn00675): CoA + propanoyl-AMP(1-) => propanoyl-CoA + AMP + H(+) [cytoplasm]. Genes: peg.4113
- ATP:propanoate adenylyltransferase (rxn00986): diphosphate + propanoyl-AMP(1-) => propanoate + ATP + H(+) [cytoplasm]. Genes: peg.4113
- Propanoate:CoA ligase (ADP-forming) (rxn00669): propanoate + CoA + ATP <=> propanoyl-CoA + ADP + phosphate [cytoplasm]. Genes: peg.357 and peg.4113
- Acetate:CoA ligase (AMP-forming) (rxn00175): acetyl-CoA + diphosphate + AMP <=> CoA + ATP + acetate [cytoplasm]. Genes: peg.4113
- acyl-coenzyme A ligase (rxn05736): CoA + ATP + tetradecanoate => tetradecanoyl-CoA + diphosphate + AMP [cytoplasm]. Genes: peg.1759 or peg.1307
- Palmitate:CoA ligase (AMP-forming) (rxn00947): hexadecanoate + CoA + ATP => hexadecanoyl-CoA + diphosphate + AMP [cytoplasm]. Genes: peg.1759 or peg.1307
- ATP:2,3-dihydroxybenzoate adenylyltransferase (rxn01093): diphosphate + 2,3-dihydroxybenzoyl-5'-AMP <=> ATP + H(+) + 2,3-dihydroxybenzoate [cytoplasm]. Genes: peg.576

Group: Ligases: forming carbon-sulfur bonds (EC 6.2)
